A KEGG organism pathway
Organism: Methanococcoides burtonii (Prokaryotes > Archaea > Methanobacteriota > Methanococcoides)
Projected from a reference pathway through KEGG orthologs, so not all of it need apply to this organism.

[Reaction sequence 1]
1) L-Glutamine => Carbamoyl phosphate. 2 ATP + L-Glutamine + HCO3- + H2O <=> 2 ADP + Orthophosphate + L-Glutamate + Carbamoyl phosphate (R00575, EC 6.3.5.5). Catalysed by carbamoyl-phosphate synthase large subunit: carB (Mbur_0872); carbamoyl-phosphate synthase small subunit: carA (Mbur_0871).
2) Carbamoyl phosphate => N-Carbamoyl-L-aspartate. Carbamoyl phosphate + L-Aspartate <=> Orthophosphate + N-Carbamoyl-L-aspartate (R01397, EC 2.1.3.2). Catalysed by aspartate carbamoyltransferase catalytic subunit: pyrB (Mbur_0065); aspartate carbamoyltransferase regulatory subunit: pyrI (Mbur_0066).
3) N-Carbamoyl-L-aspartate <=> (S)-Dihydroorotate. (S)-Dihydroorotate + H2O <=> N-Carbamoyl-L-aspartate (R01993, EC 3.5.2.3). Catalysed by dihydroorotase: pyrC (Mbur_0757).
4) (S)-Dihydroorotate <=> Orotate. (S)-Dihydroorotate + NAD+ <=> Orotate + H+ + NADH (R01869, EC 1.3.1.14). Catalysed by dihydroorotate dehydrogenase electron transfer subunit: pyrK (Mbur_1224); dihydroorotate dehydrogenase (NAD+) catalytic subunit: pyrD (Mbur_1225).
5) Orotate + 5-Phospho-alpha-D-ribose 1-diphosphate <=> Orotidine 5'-phosphate. Orotidine 5'-phosphate + Diphosphate <=> Orotate + 5-Phospho-alpha-D-ribose 1-diphosphate (R01870, EC 2.4.2.10). Catalysed by orotate phosphoribosyltransferase: pyrE (Mbur_1052).
6) Orotidine 5'-phosphate => UMP. Orotidine 5'-phosphate <=> UMP + CO2 (R00965, EC 4.1.1.23). Catalysed by orotidine-5'-phosphate decarboxylase: pyrF (Mbur_1000).

[Reaction sequence 2]
1) UMP <=> UDP. ATP + UMP <=> ADP + UDP (R00158, EC 2.7.4.22). Catalysed by uridylate kinase: pyrH (Mbur_1569).
2) UDP <=> UTP. ATP + UDP <=> ADP + UTP (R00156, EC 2.7.4.6). Catalysed by nucleoside-diphosphate kinase: Mbur_0222.
3) UTP => CTP. ATP + UTP + Ammonia <=> ADP + Orthophosphate + CTP (R00571, EC 6.3.4.2). Catalysed by CTP synthase: pyrG (Mbur_1282). Alternatively: ATP + UTP + L-Glutamine + H2O <=> ADP + Orthophosphate + CTP + L-Glutamate (R00573, EC 6.3.4.2). Catalysed by CTP synthase: pyrG.
4) CTP <=> CDP. ATP + CDP <=> ADP + CTP (R00570, EC 2.7.4.6). Catalysed by nucleoside-diphosphate kinase: Mbur_0222.

[Reaction sequence 3 (genes listed for only part of it)]
1) UDP => dUDP. Reaction R02018. No gene is listed for this step.
2) dUDP <=> dUTP. ATP + dUDP <=> ADP + dUTP (R02331, EC 2.7.4.6). Catalysed by nucleoside-diphosphate kinase: Mbur_0222.
3) dUTP => dUMP. dUTP + H2O <=> dUMP + Diphosphate (R02100, EC 3.6.1.23). Catalysed by dUTP diphosphatase: Mbur_0910.
4) dUMP => dTMP. dUMP + 5,10-Methylenetetrahydrofolate <=> Dihydrofolate + dTMP (R02101, EC 2.1.1.45). Catalysed by thymidylate synthase: Mbur_1079.
5) dTMP => dTDP. ATP + dTMP <=> ADP + dTDP (R02094, EC 2.7.4.9). Catalysed by dTMP kinase: Mbur_1673.
6) dTDP <=> dTTP. ATP + dTDP <=> ADP + dTTP (R02093, EC 2.7.4.6). Catalysed by nucleoside-diphosphate kinase: Mbur_0222.

[Further reactions]
* UMP => Uridine. UMP + H2O <=> Uridine + Orthophosphate (R00963, EC 3.1.3.5). Catalysed by 5'/3'-nucleotidase: surE (Mbur_2188).
* UMP => Uracil. UMP + Orthophosphate <=> Uracil + D-Ribose 1,5-bisphosphate (R10838, EC 2.4.2.57). Catalysed by AMP phosphorylase: Mbur_0255.
* dUMP => dUDP. ATP + dUMP <=> ADP + dUDP (R02098, EC 2.7.4.9). Catalysed by dTMP kinase: Mbur_1673.
* dUMP => Deoxyuridine. dUMP + H2O <=> Deoxyuridine + Orthophosphate (R02102, EC 3.1.3.5). Catalysed by 5'/3'-nucleotidase: surE.
* dTMP => Thymidine. dTMP + H2O <=> Thymidine + Orthophosphate (R01569, EC 3.1.3.5). Catalysed by 5'/3'-nucleotidase: surE.
* dTTP => dTMP. dTTP + H2O <=> dTMP + Diphosphate (R11323, EC 3.6.1.-). Catalysed by nucleoside triphosphate pyrophosphatase: Mbur_2269.
* UTP => UMP. UTP + H2O <=> UMP + Diphosphate (R00662, EC 3.6.1.-). Catalysed by nucleoside triphosphate pyrophosphatase: Mbur_2269.
* UTP => dUTP. UTP + Formate <=> dUTP + CO2 + H2O (R11635, EC 1.1.98.6). Catalysed by ribonucleoside-triphosphate reductase (formate): Mbur_2125, Mbur_2140.
* CTP => CMP. CTP + H2O <=> CMP + Diphosphate (R00515, EC 3.6.1.-). Catalysed by nucleoside triphosphate pyrophosphatase: Mbur_2269.
* Cytosine => Uracil. Cytosine + H2O <=> Uracil + Ammonia (R00974, EC 3.5.4.1). Catalysed by cytosine/creatinine deaminase: Mbur_1204.
* Cytidine => CMP. ATP + Cytidine <=> ADP + CMP (R00513, EC 2.7.1.213). Catalysed by nucleoside kinase: Mbur_0967.
* CMP => Cytidine. CMP + H2O <=> Cytidine + Orthophosphate (R00511, EC 3.1.3.5). Catalysed by 5'/3'-nucleotidase: surE.
* CMP <=> CDP. ATP + CMP <=> ADP + CDP (R00512, EC 2.7.4.25). Catalysed by CMP/dCMP kinase: Mbur_0027.
* CMP => Cytosine. CMP + Orthophosphate <=> Cytosine + D-Ribose 1,5-bisphosphate (R10837, EC 2.4.2.57). Catalysed by AMP phosphorylase: Mbur_0255.
* dCDP <=> dCTP. ATP + dCDP <=> ADP + dCTP (R02326, EC 2.7.4.6). Catalysed by nucleoside-diphosphate kinase: Mbur_0222.
* dCMP => dUMP. dCMP + H2O <=> dUMP + Ammonia (R01663, EC 3.5.4.12). Catalysed by dCMP deaminase: Mbur_1985.
* dCMP => Deoxycytidine. dCMP + H2O <=> Deoxycytidine + Orthophosphate (R01664, EC 3.1.3.5). Catalysed by 5'/3'-nucleotidase: surE.
* dCMP <=> dCDP. ATP + dCMP <=> ADP + dCDP (R01665, EC 2.7.4.25). Catalysed by CMP/dCMP kinase: Mbur_0027.
* 2'-Deoxy-5-hydroxymethylcytidine-5'-diphosphate => 2'-Deoxy-5-hydroxymethylcytidine-5'-triphosphate. 2'-Deoxy-5-hydroxymethylcytidine-5'-diphosphate + ATP <=> 2'-Deoxy-5-hydroxymethylcytidine-5'-triphosphate + ADP (R00139, EC 2.7.4.6). Catalysed by nucleoside-diphosphate kinase: Mbur_0222.
* CTP => dCTP. CTP + Formate <=> dCTP + CO2 + H2O (R11636, EC 1.1.98.6). Catalysed by ribonucleoside-triphosphate reductase (formate): Mbur_2125, Mbur_2140.
* 5-Methylcytosine => Thymine. 5-Methylcytosine + H2O <=> Thymine + Ammonia (R01411, EC 3.5.4.1). Catalysed by cytosine/creatinine deaminase: Mbur_1204.
* 3'-UMP => Uridine. 3'-UMP + H2O <=> Uridine + Orthophosphate (R01877, EC 3.1.3.6). Catalysed by 5'/3'-nucleotidase: surE.
* 3'-CMP => Cytidine. 3'-CMP + H2O <=> Cytidine + Orthophosphate (R02370, EC 3.1.3.6). Catalysed by 5'/3'-nucleotidase: surE.

The pathway described above: Pyrimidine metabolism - Methanococcoides burtonii
KEGG pathway mbu00240
Class: Metabolism > Nucleotide metabolism

[Modules complete in this genome]
* De novo pyrimidine biosynthesis, glutamine (+ PRPP) => UMP (M00051)
* Pyrimidine ribonucleotide biosynthesis, UMP => UDP/UTP,CDP/CTP (M00052)
* Pentose bisphosphate pathway (nucleoside degradation), archaea, nucleoside/NMP => 3-PGA/glycerone phosphate (M00968)
